# Enzyme classification > EC_1 oxidoreductases > EC_1.17 oxidoreductase acting on CH or CH2 group

Organism: Triticum turgidum
Source: MapMan bin assignment (PLAZA 5.0)

Genes assigned to this bin (6):
TRITD6Av1G214820, TRITD5Bv1G195770, TRITD7Av1G084520, TRITD6Bv1G213130, TRITD6Bv1G160690, TRITD7Bv1G059120

Identifier: 50.1.16
Parent bin: Enzyme classification > EC_1 oxidoreductases
